Coenzyme metabolism > tetrahydrofolate metabolism > dihydrofolate synthetase
Triticum aestivum, MapMan bin assignment (PLAZA 5.0)

Identifier: 7.5.4
Parent bin: Coenzyme metabolism > tetrahydrofolate metabolism

Genes assigned to this bin (3):
- LOC123110173 (dihydrofolate synthetase)
- LOC123102067 (dihydrofolate synthetase-like)
- LOC123119219 (dihydrofolate synthetase)
